# Sevir.5G116100 targets (part 3 of 3)

Organism: Setaria viridis
Source: PlantRegMap
Method: promoter scan with the factor's binding motif, no further support

Genes with the motif in their promoter, continued:
Sevir.7G015300, Sevir.7G016000, Sevir.7G016600, Sevir.7G016800, Sevir.7G017500, Sevir.7G022800, Sevir.7G023600, Sevir.7G024100, Sevir.7G024900, Sevir.7G025300, Sevir.7G025400, Sevir.7G026000, Sevir.7G026200, Sevir.7G026400, Sevir.7G026700, Sevir.7G027100, Sevir.7G027200, Sevir.7G027400, Sevir.7G028600, Sevir.7G028700, Sevir.7G029300, Sevir.7G030300, Sevir.7G030400, Sevir.7G033100, Sevir.7G033700,
Sevir.7G034300, Sevir.7G034500, Sevir.7G034600, Sevir.7G035500, Sevir.7G036700, Sevir.7G041900, Sevir.7G042400, Sevir.7G043400, Sevir.7G044200, Sevir.7G044600, Sevir.7G045300, Sevir.7G046500, Sevir.7G047100, Sevir.7G048200, Sevir.7G048500, Sevir.7G049600, Sevir.7G050500, Sevir.7G051000, Sevir.7G051200, Sevir.7G051700, Sevir.7G052400, Sevir.7G053200, Sevir.7G053300, Sevir.7G053400, Sevir.7G053600,
Sevir.7G054400, Sevir.7G055700, Sevir.7G056100, Sevir.7G056600, Sevir.7G058400, Sevir.7G058600, Sevir.7G058800, Sevir.7G059200, Sevir.7G059700, Sevir.7G060100, Sevir.7G060600, Sevir.7G060700, Sevir.7G061100, Sevir.7G061600, Sevir.7G062100, Sevir.7G062300, Sevir.7G062400, Sevir.7G063000, Sevir.7G063100, Sevir.7G063300, Sevir.7G064700, Sevir.7G064800, Sevir.7G065000, Sevir.7G065400, Sevir.7G065700,
Sevir.7G065800, Sevir.7G066500, Sevir.7G067500, Sevir.7G069400, Sevir.7G069500, Sevir.7G069700, Sevir.7G071000, Sevir.7G072200, Sevir.7G075600, Sevir.7G076900, Sevir.7G077000, Sevir.7G077200, Sevir.7G077300, Sevir.7G077400, Sevir.7G078100, Sevir.7G079300, Sevir.7G079700, Sevir.7G083100, Sevir.7G083200, Sevir.7G083800, Sevir.7G083900, Sevir.7G084400, Sevir.7G086100, Sevir.7G086700, Sevir.7G086800,
Sevir.7G086900, Sevir.7G090700, Sevir.7G093000, Sevir.7G094000, Sevir.7G094400, Sevir.7G096200, Sevir.7G096400, Sevir.7G097500, Sevir.7G097800, Sevir.7G099300, Sevir.7G099400, Sevir.7G101900, Sevir.7G102900, Sevir.7G103200, Sevir.7G103300, Sevir.7G103900, Sevir.7G104300, Sevir.7G107000, Sevir.7G107100, Sevir.7G108200, Sevir.7G109200, Sevir.7G110900, Sevir.7G111600, Sevir.7G113200, Sevir.7G113400,
Sevir.7G114000, Sevir.7G114200, Sevir.7G114300, Sevir.7G114500, Sevir.7G114700, Sevir.7G114900, Sevir.7G115000, Sevir.7G115300, Sevir.7G116000, Sevir.7G116900, Sevir.7G117400, Sevir.7G119200, Sevir.7G119500, Sevir.7G119600, Sevir.7G120500, Sevir.7G120700, Sevir.7G121100, Sevir.7G122300, Sevir.7G123300, Sevir.7G124100, Sevir.7G124900, Sevir.7G125000, Sevir.7G125600, Sevir.7G127400, Sevir.7G127500,
Sevir.7G127900, Sevir.7G131800, Sevir.7G132000, Sevir.7G132100, Sevir.7G132200, Sevir.7G133800, Sevir.7G135100, Sevir.7G135400, Sevir.7G135900, Sevir.7G136000, Sevir.7G136100, Sevir.7G137800, Sevir.7G138100, Sevir.7G138200, Sevir.7G139200, Sevir.7G139300, Sevir.7G140100, Sevir.7G140200, Sevir.7G141000, Sevir.7G141200, Sevir.7G141500, Sevir.7G142600, Sevir.7G143200, Sevir.7G143700, Sevir.7G143800,
Sevir.7G144200, Sevir.7G147200, Sevir.7G147800, Sevir.7G148200, Sevir.7G148800, Sevir.7G149100, Sevir.7G149200, Sevir.7G150400, Sevir.7G151400, Sevir.7G153000, Sevir.7G153400, Sevir.7G153600, Sevir.7G153700, Sevir.7G154200, Sevir.7G154900, Sevir.7G155000, Sevir.7G155500, Sevir.7G156000, Sevir.7G157500, Sevir.7G158700, Sevir.7G159100, Sevir.7G159500, Sevir.7G159600, Sevir.7G161400, Sevir.7G163100,
Sevir.7G163900, Sevir.7G164000, Sevir.7G164800, Sevir.7G166000, Sevir.7G166200, Sevir.7G166800, Sevir.7G167500, Sevir.7G168100, Sevir.7G168400, Sevir.7G168500, Sevir.7G168700, Sevir.7G169000, Sevir.7G169300, Sevir.7G170000, Sevir.7G170700, Sevir.7G171400, Sevir.7G171800, Sevir.7G172500, Sevir.7G174500, Sevir.7G174900, Sevir.7G175100, Sevir.7G175300, Sevir.7G175600, Sevir.7G176700, Sevir.7G178300,
Sevir.7G178700, Sevir.7G178900, Sevir.7G179600, Sevir.7G180400, Sevir.7G181700, Sevir.7G182000, Sevir.7G182500, Sevir.7G182600, Sevir.7G182800, Sevir.7G183000, Sevir.7G183100, Sevir.7G183700, Sevir.7G184400, Sevir.7G185100, Sevir.7G186000, Sevir.7G186100, Sevir.7G186700, Sevir.7G188400, Sevir.7G189000, Sevir.7G190500, Sevir.7G192900, Sevir.7G193200, Sevir.7G195500, Sevir.7G195600, Sevir.7G195700,
Sevir.7G196400, Sevir.7G196500, Sevir.7G196600, Sevir.7G196700, Sevir.7G198700, Sevir.7G198800, Sevir.7G199000, Sevir.7G199300, Sevir.7G202100, Sevir.7G204100, Sevir.7G206100, Sevir.7G207200, Sevir.7G207300, Sevir.7G207600, Sevir.7G208000, Sevir.7G208800, Sevir.7G209300, Sevir.7G209700, Sevir.7G210600, Sevir.7G210700, Sevir.7G211600, Sevir.7G212700, Sevir.7G213300, Sevir.7G213800, Sevir.7G214500,
Sevir.7G214600, Sevir.7G214700, Sevir.7G214800, Sevir.7G215500, Sevir.7G217000, Sevir.7G217200, Sevir.7G217700, Sevir.7G218800, Sevir.7G219000, Sevir.7G219700, Sevir.7G221300, Sevir.7G222500, Sevir.7G222700, Sevir.7G222900, Sevir.7G224200, Sevir.7G224700, Sevir.7G225000, Sevir.7G225500, Sevir.7G226800, Sevir.7G227600, Sevir.7G228300, Sevir.7G228900, Sevir.7G231100, Sevir.7G232600, Sevir.7G232800,
Sevir.7G234600, Sevir.7G234700, Sevir.7G237100, Sevir.7G237200, Sevir.7G238600, Sevir.7G238700, Sevir.7G239300, Sevir.7G240400, Sevir.7G241700, Sevir.7G242000, Sevir.7G243600, Sevir.7G243900, Sevir.7G244000, Sevir.7G245200, Sevir.7G246200, Sevir.7G246600, Sevir.7G247200, Sevir.7G249300, Sevir.7G249700, Sevir.7G250300, Sevir.7G250600, Sevir.7G250700, Sevir.7G250800, Sevir.7G251100, Sevir.7G253800,
Sevir.7G254600, Sevir.7G255700, Sevir.7G255800, Sevir.7G256200, Sevir.7G257300, Sevir.7G257700, Sevir.7G258600, Sevir.7G258700, Sevir.7G258900, Sevir.7G261000, Sevir.7G261700, Sevir.7G262200, Sevir.7G262700, Sevir.7G264500, Sevir.7G264700, Sevir.7G265900, Sevir.7G266000, Sevir.7G267300, Sevir.7G268800, Sevir.7G271400, Sevir.7G271600, Sevir.7G272000, Sevir.7G272600, Sevir.7G274500, Sevir.7G275600,
Sevir.7G276900, Sevir.7G277000, Sevir.7G277300, Sevir.7G277900, Sevir.7G278500, Sevir.7G279800, Sevir.7G280100, Sevir.7G280500, Sevir.7G280600, Sevir.7G281600, Sevir.7G281800, Sevir.7G282100, Sevir.7G282900, Sevir.7G283100, Sevir.7G283600, Sevir.7G284000, Sevir.7G284200, Sevir.7G284700, Sevir.7G285300, Sevir.7G286400, Sevir.7G286500, Sevir.7G286900, Sevir.7G289100, Sevir.7G289500, Sevir.7G290500,
Sevir.7G291100, Sevir.7G292400, Sevir.7G292900, Sevir.7G293400, Sevir.7G294600, Sevir.7G294800, Sevir.7G295100, Sevir.7G295500, Sevir.7G296400, Sevir.7G296500, Sevir.7G296600, Sevir.7G296900, Sevir.7G297400, Sevir.7G298400, Sevir.7G298800, Sevir.7G298900, Sevir.7G300600, Sevir.7G300900, Sevir.7G301900, Sevir.7G302700, Sevir.7G304600, Sevir.7G305000, Sevir.7G305100, Sevir.7G305500, Sevir.7G306300,
Sevir.7G306800, Sevir.7G306900, Sevir.7G307600, Sevir.7G308300, Sevir.7G308900, Sevir.7G309200, Sevir.7G309300, Sevir.7G309700, Sevir.7G310200, Sevir.7G310600, Sevir.7G311100, Sevir.7G312500, Sevir.7G313800, Sevir.7G316900, Sevir.7G319900, Sevir.7G320200, Sevir.7G320400, Sevir.7G320500, Sevir.7G320900, Sevir.7G321200, Sevir.7G321400, Sevir.7G322800, Sevir.7G323400, Sevir.7G324100, Sevir.7G324300,
Sevir.7G324400, Sevir.7G324600, Sevir.7G325100, Sevir.7G325800, Sevir.7G326000, Sevir.7G326900, Sevir.7G327600, Sevir.7G327700, Sevir.7G328100, Sevir.7G328300, Sevir.7G328700, Sevir.7G329400, Sevir.7G329600, Sevir.7G332000, Sevir.7G332200, Sevir.7G333500, Sevir.7G335300, Sevir.7G335900, Sevir.7G338500, Sevir.7G338800, Sevir.7G339100, Sevir.7G339300, Sevir.7G339400, Sevir.7G339600, Sevir.7G339700,
Sevir.7G339800, Sevir.7G340200, Sevir.7G340300, Sevir.8G000100, Sevir.8G000600, Sevir.8G001400, Sevir.8G004000, Sevir.8G004300, Sevir.8G004500, Sevir.8G005200, Sevir.8G008200, Sevir.8G008500, Sevir.8G008600, Sevir.8G009200, Sevir.8G009700, Sevir.8G010400, Sevir.8G010500, Sevir.8G014900, Sevir.8G016000, Sevir.8G016800, Sevir.8G016900, Sevir.8G017100, Sevir.8G017800, Sevir.8G018500, Sevir.8G018600,
Sevir.8G019100, Sevir.8G019300, Sevir.8G019400, Sevir.8G020300, Sevir.8G021300, Sevir.8G021600, Sevir.8G022900, Sevir.8G023600, Sevir.8G023800, Sevir.8G023900, Sevir.8G024900, Sevir.8G025500, Sevir.8G026300, Sevir.8G027800, Sevir.8G027900, Sevir.8G028600, Sevir.8G028900, Sevir.8G029300, Sevir.8G029700, Sevir.8G030100, Sevir.8G030300, Sevir.8G030400, Sevir.8G031900, Sevir.8G035300, Sevir.8G035800,
Sevir.8G036400, Sevir.8G037100, Sevir.8G039300, Sevir.8G039600, Sevir.8G039700, Sevir.8G040400, Sevir.8G041700, Sevir.8G044100, Sevir.8G044600, Sevir.8G045000, Sevir.8G045100, Sevir.8G045300, Sevir.8G045600, Sevir.8G046100, Sevir.8G049300, Sevir.8G049400, Sevir.8G049700, Sevir.8G050200, Sevir.8G050900, Sevir.8G052100, Sevir.8G052800, Sevir.8G053600, Sevir.8G054000, Sevir.8G054800, Sevir.8G055300,
Sevir.8G055500, Sevir.8G055600, Sevir.8G056000, Sevir.8G057400, Sevir.8G057600, Sevir.8G059000, Sevir.8G059600, Sevir.8G060000, Sevir.8G060400, Sevir.8G060800, Sevir.8G060900, Sevir.8G061200, Sevir.8G063700, Sevir.8G064200, Sevir.8G064300, Sevir.8G064700, Sevir.8G064800, Sevir.8G065400, Sevir.8G065500, Sevir.8G066600, Sevir.8G067100, Sevir.8G067500, Sevir.8G067600, Sevir.8G069100, Sevir.8G069300,
Sevir.8G070000, Sevir.8G070300, Sevir.8G070800, Sevir.8G071700, Sevir.8G072200, Sevir.8G073500, Sevir.8G073600, Sevir.8G073700, Sevir.8G076200, Sevir.8G076500, Sevir.8G078000, Sevir.8G080900, Sevir.8G081400, Sevir.8G084300, Sevir.8G084400, Sevir.8G084600, Sevir.8G084700, Sevir.8G084800, Sevir.8G085000, Sevir.8G087500, Sevir.8G088800, Sevir.8G090500, Sevir.8G092100, Sevir.8G092700, Sevir.8G093600,
Sevir.8G095500, Sevir.8G095900, Sevir.8G096500, Sevir.8G096800, Sevir.8G097400, Sevir.8G097800, Sevir.8G097900, Sevir.8G098900, Sevir.8G100000, Sevir.8G102500, Sevir.8G103600, Sevir.8G104400, Sevir.8G107300, Sevir.8G110700, Sevir.8G111100, Sevir.8G113600, Sevir.8G114900, Sevir.8G116300, Sevir.8G117500, Sevir.8G118000, Sevir.8G118300, Sevir.8G121400, Sevir.8G122100, Sevir.8G122300, Sevir.8G124100,
Sevir.8G124200, Sevir.8G125900, Sevir.8G126000, Sevir.8G126300, Sevir.8G127300, Sevir.8G127900, Sevir.8G128500, Sevir.8G128700, Sevir.8G130900, Sevir.8G133200, Sevir.8G133400, Sevir.8G134800, Sevir.8G136900, Sevir.8G137200, Sevir.8G137300, Sevir.8G137400, Sevir.8G138100, Sevir.8G138200, Sevir.8G139700, Sevir.8G140100, Sevir.8G140900, Sevir.8G141100, Sevir.8G142600, Sevir.8G142900, Sevir.8G143400,
Sevir.8G144200, Sevir.8G144300, Sevir.8G144900, Sevir.8G146600, Sevir.8G147500, Sevir.8G148600, Sevir.8G150400, Sevir.8G150500, Sevir.8G151700, Sevir.8G152900, Sevir.8G154100, Sevir.8G154900, Sevir.8G155800, Sevir.8G155900, Sevir.8G156000, Sevir.8G160200, Sevir.8G160900, Sevir.8G161000, Sevir.8G161300, Sevir.8G161400, Sevir.8G162500, Sevir.8G163900, Sevir.8G165200, Sevir.8G166500, Sevir.8G167200,
Sevir.8G168400, Sevir.8G169700, Sevir.8G171300, Sevir.8G171400, Sevir.8G171700, Sevir.8G171800, Sevir.8G172600, Sevir.8G173400, Sevir.8G173500, Sevir.8G173700, Sevir.8G173800, Sevir.8G174000, Sevir.8G174100, Sevir.8G174200, Sevir.8G174400, Sevir.8G174700, Sevir.8G174800, Sevir.8G174900, Sevir.8G175200, Sevir.8G175300, Sevir.8G175500, Sevir.8G175600, Sevir.8G176100, Sevir.8G176200, Sevir.8G177200,
Sevir.8G177300, Sevir.8G177400, Sevir.8G178100, Sevir.8G178800, Sevir.8G179300, Sevir.8G179400, Sevir.8G180000, Sevir.8G180900, Sevir.8G181200, Sevir.8G181400, Sevir.8G182200, Sevir.8G182800, Sevir.8G183700, Sevir.8G185000, Sevir.8G185300, Sevir.8G185400, Sevir.8G185500, Sevir.8G187200, Sevir.8G189200, Sevir.8G189300, Sevir.8G190000, Sevir.8G190400, Sevir.8G190600, Sevir.8G191700, Sevir.8G192400,
Sevir.8G193200, Sevir.8G193300, Sevir.8G193400, Sevir.8G194100, Sevir.8G194800, Sevir.8G196400, Sevir.8G197200, Sevir.8G197500, Sevir.8G199200, Sevir.8G199300, Sevir.8G199400, Sevir.8G199500, Sevir.8G201200, Sevir.8G201500, Sevir.8G201900, Sevir.8G202600, Sevir.8G203600, Sevir.8G204300, Sevir.8G204400, Sevir.8G205200, Sevir.8G205300, Sevir.8G205400, Sevir.8G205500, Sevir.8G205600, Sevir.8G205800,
Sevir.8G205900, Sevir.8G206000, Sevir.8G206600, Sevir.8G206800, Sevir.8G207100, Sevir.8G207500, Sevir.8G208400, Sevir.8G209400, Sevir.8G211400, Sevir.8G214000, Sevir.8G214500, Sevir.8G214600, Sevir.8G216100, Sevir.8G216400, Sevir.8G216600, Sevir.8G217200, Sevir.8G218000, Sevir.8G219100, Sevir.8G219200, Sevir.8G219300, Sevir.8G220100, Sevir.8G223400, Sevir.8G223700, Sevir.8G223800, Sevir.8G223900,
Sevir.8G224000, Sevir.8G224200, Sevir.8G224300, Sevir.8G227000, Sevir.8G227600, Sevir.8G228000, Sevir.8G230800, Sevir.8G231000, Sevir.8G231100, Sevir.8G231400, Sevir.8G231700, Sevir.8G232200, Sevir.8G232400, Sevir.8G233400, Sevir.8G233700, Sevir.8G236000, Sevir.8G236200, Sevir.8G236400, Sevir.8G237100, Sevir.8G237700, Sevir.8G238100, Sevir.8G238400, Sevir.8G238500, Sevir.8G239400, Sevir.8G239700,
Sevir.8G240200, Sevir.8G241100, Sevir.8G241200, Sevir.8G241400, Sevir.8G241500, Sevir.8G241700, Sevir.8G242200, Sevir.8G242500, Sevir.8G242800, Sevir.8G246700, Sevir.8G248300, Sevir.8G248600, Sevir.8G248700, Sevir.8G248900, Sevir.8G249000, Sevir.8G250300, Sevir.8G252200, Sevir.8G253100, Sevir.8G253800, Sevir.8G254500, Sevir.8G255300, Sevir.8G255900, Sevir.8G256100, Sevir.8G256200, Sevir.8G256600,
Sevir.8G256700, Sevir.8G256800, Sevir.8G256900, Sevir.8G257000, Sevir.8G257400, Sevir.8G257500, Sevir.8G258100, Sevir.8G259300, Sevir.8G259400, Sevir.8G261100, Sevir.8G261200, Sevir.8G261400, Sevir.8G263200, Sevir.9G001000, Sevir.9G001800, Sevir.9G002400, Sevir.9G002500, Sevir.9G002600, Sevir.9G002900, Sevir.9G005000, Sevir.9G005500, Sevir.9G005900, Sevir.9G006000, Sevir.9G006700, Sevir.9G007800,
Sevir.9G008500, Sevir.9G008900, Sevir.9G009400, Sevir.9G011800, Sevir.9G011900, Sevir.9G013000, Sevir.9G013300, Sevir.9G014000, Sevir.9G014600, Sevir.9G016900, Sevir.9G017400, Sevir.9G017500, Sevir.9G017700, Sevir.9G017900, Sevir.9G018600, Sevir.9G019400, Sevir.9G019900, Sevir.9G020500, Sevir.9G021200, Sevir.9G021300, Sevir.9G022100, Sevir.9G022200, Sevir.9G023400, Sevir.9G023500, Sevir.9G023700,
Sevir.9G025200, Sevir.9G025800, Sevir.9G025900, Sevir.9G028800, Sevir.9G031200, Sevir.9G032000, Sevir.9G032700, Sevir.9G034100, Sevir.9G034900, Sevir.9G035100, Sevir.9G037500, Sevir.9G039100, Sevir.9G039900, Sevir.9G041200, Sevir.9G042300, Sevir.9G042600, Sevir.9G043900, Sevir.9G044300, Sevir.9G046000, Sevir.9G046500, Sevir.9G046600, Sevir.9G046700, Sevir.9G047200, Sevir.9G048000, Sevir.9G048400,
Sevir.9G049300, Sevir.9G049700, Sevir.9G049800, Sevir.9G050000, Sevir.9G051100, Sevir.9G051400, Sevir.9G051600, Sevir.9G051700, Sevir.9G052900, Sevir.9G053300, Sevir.9G054100, Sevir.9G056100, Sevir.9G057600, Sevir.9G057900, Sevir.9G058100, Sevir.9G058700, Sevir.9G059900, Sevir.9G060200, Sevir.9G060600, Sevir.9G061100, Sevir.9G061200, Sevir.9G061300, Sevir.9G062700, Sevir.9G062800, Sevir.9G063100,
Sevir.9G064600, Sevir.9G064700, Sevir.9G065600, Sevir.9G066100, Sevir.9G068900, Sevir.9G070400, Sevir.9G070600, Sevir.9G070900, Sevir.9G071400, Sevir.9G071900, Sevir.9G072200, Sevir.9G077300, Sevir.9G077400, Sevir.9G080400, Sevir.9G082100, Sevir.9G082600, Sevir.9G083700, Sevir.9G086800, Sevir.9G090600, Sevir.9G091900, Sevir.9G092100, Sevir.9G092300, Sevir.9G092900, Sevir.9G093000, Sevir.9G093100,
Sevir.9G093500, Sevir.9G093600, Sevir.9G094200, Sevir.9G095100, Sevir.9G095900, Sevir.9G096700, Sevir.9G096800, Sevir.9G097200, Sevir.9G097300, Sevir.9G097900, Sevir.9G099400, Sevir.9G099500, Sevir.9G100300, Sevir.9G101500, Sevir.9G102800, Sevir.9G103100, Sevir.9G104700, Sevir.9G105200, Sevir.9G105300, Sevir.9G106300, Sevir.9G106500, Sevir.9G107100, Sevir.9G109500, Sevir.9G109600, Sevir.9G111600,
Sevir.9G112400, Sevir.9G113100, Sevir.9G114100, Sevir.9G114500, Sevir.9G115400, Sevir.9G116200, Sevir.9G117800, Sevir.9G118700, Sevir.9G120200, Sevir.9G120700, Sevir.9G120800, Sevir.9G121700, Sevir.9G122600, Sevir.9G124200, Sevir.9G124600, Sevir.9G125400, Sevir.9G125600, Sevir.9G125800, Sevir.9G126800, Sevir.9G126900, Sevir.9G127300, Sevir.9G127600, Sevir.9G128600, Sevir.9G129300, Sevir.9G130300,
Sevir.9G131900, Sevir.9G133100, Sevir.9G135000, Sevir.9G135300, Sevir.9G136300, Sevir.9G136400, Sevir.9G139800, Sevir.9G140100, Sevir.9G140600, Sevir.9G140800, Sevir.9G141200, Sevir.9G141700, Sevir.9G142300, Sevir.9G142400, Sevir.9G142500, Sevir.9G142800, Sevir.9G142900, Sevir.9G143500, Sevir.9G143600, Sevir.9G143700, Sevir.9G143900, Sevir.9G144000, Sevir.9G146000, Sevir.9G147000, Sevir.9G148100,
Sevir.9G148300, Sevir.9G148700, Sevir.9G149200, Sevir.9G149300, Sevir.9G150800, Sevir.9G152100, Sevir.9G152500, Sevir.9G153900, Sevir.9G155300, Sevir.9G155600, Sevir.9G156300, Sevir.9G156600, Sevir.9G157800, Sevir.9G157900, Sevir.9G158500, Sevir.9G158600, Sevir.9G158700, Sevir.9G158800, Sevir.9G159000, Sevir.9G159700, Sevir.9G160100, Sevir.9G162000, Sevir.9G162300, Sevir.9G164200, Sevir.9G165000,
Sevir.9G165700, Sevir.9G166000, Sevir.9G166600, Sevir.9G167800, Sevir.9G167900, Sevir.9G168600, Sevir.9G168700, Sevir.9G169700, Sevir.9G170200, Sevir.9G170300, Sevir.9G170700, Sevir.9G171100, Sevir.9G171700, Sevir.9G171900, Sevir.9G173600, Sevir.9G173800, Sevir.9G173900, Sevir.9G174200, Sevir.9G174300, Sevir.9G174700, Sevir.9G174800, Sevir.9G174900, Sevir.9G176000, Sevir.9G176200, Sevir.9G176500,
Sevir.9G177200, Sevir.9G177500, Sevir.9G177600, Sevir.9G178000, Sevir.9G179700, Sevir.9G180100, Sevir.9G180300, Sevir.9G181600, Sevir.9G182200, Sevir.9G182300, Sevir.9G182400, Sevir.9G184000, Sevir.9G184200, Sevir.9G184500, Sevir.9G184900, Sevir.9G185000, Sevir.9G186300, Sevir.9G186400, Sevir.9G186700, Sevir.9G187200, Sevir.9G188000, Sevir.9G189300, Sevir.9G189800, Sevir.9G192500, Sevir.9G193200,
Sevir.9G194900, Sevir.9G195200, Sevir.9G196500, Sevir.9G197100, Sevir.9G198200, Sevir.9G198400, Sevir.9G198800, Sevir.9G201100, Sevir.9G201900, Sevir.9G203100, Sevir.9G203400, Sevir.9G203800, Sevir.9G205200, Sevir.9G205700, Sevir.9G208200, Sevir.9G209100, Sevir.9G209300, Sevir.9G209400, Sevir.9G210100, Sevir.9G212000, Sevir.9G213800, Sevir.9G214400, Sevir.9G215100, Sevir.9G215400, Sevir.9G217200,
Sevir.9G217500, Sevir.9G217700, Sevir.9G218200, Sevir.9G218400, Sevir.9G219500, Sevir.9G220100, Sevir.9G220500, Sevir.9G220600, Sevir.9G220700, Sevir.9G221700, Sevir.9G221800, Sevir.9G222100, Sevir.9G223800, Sevir.9G224700, Sevir.9G225500, Sevir.9G226200, Sevir.9G226700, Sevir.9G227400, Sevir.9G227900, Sevir.9G229200, Sevir.9G229600, Sevir.9G230600, Sevir.9G231800, Sevir.9G231900, Sevir.9G234900,
Sevir.9G235600, Sevir.9G235900, Sevir.9G236400, Sevir.9G237000, Sevir.9G238100, Sevir.9G238200, Sevir.9G238500, Sevir.9G239000, Sevir.9G239100, Sevir.9G239200, Sevir.9G240500, Sevir.9G243600, Sevir.9G244900, Sevir.9G245100, Sevir.9G245800, Sevir.9G246100, Sevir.9G246600, Sevir.9G248000, Sevir.9G248900, Sevir.9G249100, Sevir.9G249300, Sevir.9G249700, Sevir.9G249800, Sevir.9G250000, Sevir.9G250300,
Sevir.9G251200, Sevir.9G251400, Sevir.9G251700, Sevir.9G252100, Sevir.9G253000, Sevir.9G253400, Sevir.9G254000, Sevir.9G256600, Sevir.9G256900, Sevir.9G257900, Sevir.9G258200, Sevir.9G260300, Sevir.9G264000, Sevir.9G264500, Sevir.9G264900, Sevir.9G265200, Sevir.9G265300, Sevir.9G266400, Sevir.9G266900, Sevir.9G267100, Sevir.9G267500, Sevir.9G267600, Sevir.9G267800, Sevir.9G270400, Sevir.9G271400,
Sevir.9G271500, Sevir.9G273300, Sevir.9G273700, Sevir.9G273800, Sevir.9G276000, Sevir.9G276500, Sevir.9G276700, Sevir.9G277400, Sevir.9G277600, Sevir.9G277700, Sevir.9G277800, Sevir.9G278100, Sevir.9G278300, Sevir.9G278900, Sevir.9G279100, Sevir.9G280000, Sevir.9G280400, Sevir.9G280700, Sevir.9G281000, Sevir.9G282100, Sevir.9G283000, Sevir.9G284300, Sevir.9G284800, Sevir.9G285400, Sevir.9G286500,
Sevir.9G286600, Sevir.9G287800, Sevir.9G288000, Sevir.9G288100, Sevir.9G289800, Sevir.9G290100, Sevir.9G290200, Sevir.9G290900, Sevir.9G293700, Sevir.9G293900, Sevir.9G294600, Sevir.9G295600, Sevir.9G296200, Sevir.9G297000, Sevir.9G297300, Sevir.9G298600, Sevir.9G300800, Sevir.9G301700, Sevir.9G302400, Sevir.9G302900, Sevir.9G303000, Sevir.9G303200, Sevir.9G304200, Sevir.9G304300, Sevir.9G304500,
Sevir.9G305300, Sevir.9G306200, Sevir.9G306300, Sevir.9G306400, Sevir.9G308700, Sevir.9G309500, Sevir.9G310100, Sevir.9G311700, Sevir.9G312000, Sevir.9G312400, Sevir.9G313300, Sevir.9G313800, Sevir.9G315100, Sevir.9G315400, Sevir.9G315800, Sevir.9G315900, Sevir.9G316000, Sevir.9G316200, Sevir.9G317300, Sevir.9G319600, Sevir.9G320500, Sevir.9G320700, Sevir.9G321000, Sevir.9G321400, Sevir.9G321600,
Sevir.9G322700, Sevir.9G324400, Sevir.9G325400, Sevir.9G325600, Sevir.9G326800, Sevir.9G327200, Sevir.9G327300, Sevir.9G328900, Sevir.9G331600, Sevir.9G332800, Sevir.9G334800, Sevir.9G336600, Sevir.9G337800, Sevir.9G337900, Sevir.9G338400, Sevir.9G338600, Sevir.9G339200, Sevir.9G339300, Sevir.9G340000, Sevir.9G340900, Sevir.9G344100, Sevir.9G347000, Sevir.9G347700, Sevir.9G348600, Sevir.9G352600,
Sevir.9G352800, Sevir.9G355900, Sevir.9G356100, Sevir.9G356900, Sevir.9G357200, Sevir.9G357400, Sevir.9G358200, Sevir.9G358800, Sevir.9G359400, Sevir.9G359900, Sevir.9G360200, Sevir.9G360600, Sevir.9G360900, Sevir.9G363200, Sevir.9G363300, Sevir.9G363400, Sevir.9G363900, Sevir.9G364400, Sevir.9G364900, Sevir.9G365300, Sevir.9G365800, Sevir.9G367400, Sevir.9G367500, Sevir.9G367600, Sevir.9G368300,
Sevir.9G368400, Sevir.9G369100, Sevir.9G369400, Sevir.9G370200, Sevir.9G370700, Sevir.9G372200, Sevir.9G372500, Sevir.9G372600, Sevir.9G373000, Sevir.9G373400, Sevir.9G373700, Sevir.9G374300, Sevir.9G374400, Sevir.9G375700, Sevir.9G375900, Sevir.9G376400, Sevir.9G377300, Sevir.9G378100, Sevir.9G378400, Sevir.9G379900, Sevir.9G380100, Sevir.9G380200, Sevir.9G380300, Sevir.9G380800, Sevir.9G381000,
Sevir.9G382600, Sevir.9G385100, Sevir.9G385600, Sevir.9G385700, Sevir.9G385900, Sevir.9G389000, Sevir.9G389700, Sevir.9G392900, Sevir.9G395300, Sevir.9G395700, Sevir.9G396700, Sevir.9G396900, Sevir.9G398600, Sevir.9G399000, Sevir.9G400900, Sevir.9G401000, Sevir.9G401800, Sevir.9G404400, Sevir.9G405200, Sevir.9G405300, Sevir.9G406000, Sevir.9G406500, Sevir.9G407700, Sevir.9G409600, Sevir.9G410600,
Sevir.9G411500, Sevir.9G411600, Sevir.9G412800, Sevir.9G414000, Sevir.9G414100, Sevir.9G414300, Sevir.9G414400, Sevir.9G414900, Sevir.9G415100, Sevir.9G416400, Sevir.9G416500, Sevir.9G416700, Sevir.9G419100, Sevir.9G422200, Sevir.9G424700, Sevir.9G425500, Sevir.9G426400, Sevir.9G427200, Sevir.9G427600, Sevir.9G427700, Sevir.9G427900, Sevir.9G428700, Sevir.9G428900, Sevir.9G430500, Sevir.9G430800,
Sevir.9G431500, Sevir.9G431600, Sevir.9G434400, Sevir.9G434500, Sevir.9G435100, Sevir.9G436300, Sevir.9G436800, Sevir.9G437800, Sevir.9G438100, Sevir.9G438200, Sevir.9G438300, Sevir.9G439500, Sevir.9G439700, Sevir.9G441400, Sevir.9G441800, Sevir.9G442800, Sevir.9G443000, Sevir.9G443600, Sevir.9G444200, Sevir.9G446500, Sevir.9G446900, Sevir.9G447000, Sevir.9G447200, Sevir.9G449300, Sevir.9G449400,
Sevir.9G449600, Sevir.9G449700, Sevir.9G452000, Sevir.9G452100, Sevir.9G453800, Sevir.9G453900, Sevir.9G456100, Sevir.9G457100, Sevir.9G458600, Sevir.9G461500, Sevir.9G461700, Sevir.9G461800, Sevir.9G462200, Sevir.9G463700, Sevir.9G464400, Sevir.9G465400, Sevir.9G467600, Sevir.9G468600, Sevir.9G468800, Sevir.9G469800, Sevir.9G472200, Sevir.9G472900, Sevir.9G473000, Sevir.9G474800, Sevir.9G476300,
Sevir.9G477100, Sevir.9G477700, Sevir.9G479200, Sevir.9G480100, Sevir.9G480200, Sevir.9G481000, Sevir.9G481900, Sevir.9G482600, Sevir.9G482900, Sevir.9G483000, Sevir.9G483500, Sevir.9G484600, Sevir.9G484800, Sevir.9G485800, Sevir.9G485900, Sevir.9G486700, Sevir.9G487700, Sevir.9G488600, Sevir.9G490500, Sevir.9G491200, Sevir.9G492900, Sevir.9G493000, Sevir.9G493500, Sevir.9G494500, Sevir.9G497700,
Sevir.9G497800, Sevir.9G498400, Sevir.9G499100, Sevir.9G500000, Sevir.9G500100, Sevir.9G500300, Sevir.9G500900, Sevir.9G501000, Sevir.9G501500, Sevir.9G502700, Sevir.9G503200, Sevir.9G503600, Sevir.9G503700, Sevir.9G504700, Sevir.9G505000, Sevir.9G505400, Sevir.9G505800, Sevir.9G508200, Sevir.9G509300, Sevir.9G510900, Sevir.9G511000, Sevir.9G511500, Sevir.9G511800, Sevir.9G512000, Sevir.9G512200,
Sevir.9G512300, Sevir.9G512800, Sevir.9G514200, Sevir.9G516200, Sevir.9G517700, Sevir.9G518300, Sevir.9G518900, Sevir.9G519100, Sevir.9G519200, Sevir.9G520100, Sevir.9G520400, Sevir.9G522200, Sevir.9G523900, Sevir.9G527600, Sevir.9G528500, Sevir.9G528700, Sevir.9G528800, Sevir.9G529000, Sevir.9G530000, Sevir.9G533600, Sevir.9G534800, Sevir.9G535600, Sevir.9G536400, Sevir.9G539300, Sevir.9G540400,
Sevir.9G541100, Sevir.9G542100, Sevir.9G542400, Sevir.9G542900, Sevir.9G544500, Sevir.9G545000, Sevir.9G545100, Sevir.9G546300, Sevir.9G546500, Sevir.9G546900, Sevir.9G547200, Sevir.9G547900, Sevir.9G548000, Sevir.9G548100, Sevir.9G548800, Sevir.9G550800, Sevir.9G551800, Sevir.9G552500, Sevir.9G553100, Sevir.9G555900, Sevir.9G556200, Sevir.9G556400, Sevir.9G558300, Sevir.9G558400, Sevir.9G558800,
Sevir.9G561100, Sevir.9G562300, Sevir.9G563500, Sevir.9G563600, Sevir.9G565000, Sevir.9G565400, Sevir.9G566300, Sevir.9G566500, Sevir.9G569400, Sevir.9G571400, Sevir.9G572300, Sevir.9G572700, Sevir.9G573500, Sevir.9G573600, Sevir.9G573900, Sevir.9G574200, Sevir.9G574400, Sevir.9G575400, Sevir.9G575900, Sevir.9G576800, Sevir.9G577200, Sevir.9G578200, Sevir.9G578500, Sevir.9G578800, Sevir.9G578900,
Sevir.9G579100, Sevir.9G579700, Sevir.9G581100, Sevir.9G581600, Sevir.9G582100, Sevir.9G583100, Sevir.9G583600, Sevir.J000300, Sevir.J000600, Sevir.J001300, Sevir.J001500, Sevir.J002400, Sevir.J002500, Sevir.J002600, Sevir.J005200, Sevir.J005900, Sevir.J006600, Sevir.J007100, Sevir.J007500, Sevir.J007700, Sevir.J007800, Sevir.J010200, Sevir.J010700, Sevir.J011000, Sevir.J012500,
Sevir.J012600, Sevir.J012900, Sevir.J013000, Sevir.J013100, Sevir.J014600, Sevir.J014700, Sevir.J015000, Sevir.J015600, Sevir.J017500
